Or2a14
Organism: Rattus norvegicus (translated from human by orthology)
Evidence: text mining, prediction, high-throughput screens or automatic expansion of pathway diagrams; not curated as such by hand
Identifier: D4AD10

Text-mined or predicted regulation:
1. Transcription factors without a cited paper, each regulates transcription of Or2a14: A0A8I5ZMQ8 [PAZAR, DoRothEA confidence D]